Organism: Saccharum spontaneum
Source: MapMan bin assignment (PLAZA 5.0)

Phosphoenolpyruvate (PEP) carboxylase activity (31):
Sspon.06G0007310-2B, Sspon.03G0018760-3C, Sspon.05G0024530-2C, Sspon.03G0031100-2C, Sspon.04G0014380-1A, Sspon.02G0016740-2B, Sspon.08G0020640-1B, Sspon.04G0024430-1B, Sspon.06G0007310-4D, Sspon.02G0016740-4D, Sspon.05G0024530-1B, Sspon.08G0020640-1P, Sspon.04G0001030-3D, Sspon.06G0007310-1A, Sspon.02G0016740-1T, Sspon.04G0001030-2C, Sspon.08G0020640-2D, Sspon.03G0031100-3D, Sspon.02G0016740-1P, Sspon.03G0031100-1B, Sspon.04G0014380-2C, Sspon.03G0018760-2B, Sspon.02G0016740-1A, Sspon.06G0029640-1C, Sspon.06G0007310-3C,
Sspon.02G0016740-3C, Sspon.03G0031100-1T, Sspon.05G0024530-3D, Sspon.03G0018760-4D, Sspon.03G0018760-1A, Sspon.04G0014380-3D

NAD-dependent malate dehydrogenase (7):
Sspon.05G0005800-1A, Sspon.01G0043930-1B, Sspon.01G0019480-2B, Sspon.01G0019480-4D, Sspon.05G0005800-2D, Sspon.01G0019480-1P, Sspon.01G0019480-1A

MapMan bin: Photosynthesis > CAM/C4 photosynthesis
Identifier: 1.4
Parent bin: Photosynthesis
Child terms with annotated genes: Photosynthesis > CAM/C4 photosynthesis > phosphoenolpyruvate (PEP) carboxylase activity (31); Photosynthesis > CAM/C4 photosynthesis > NAD-dependent malate dehydrogenase (7)
